Organism: Ophiobolus disseminans. Proteins placed by automatic annotation (unreviewed entries).

Sub-pathway: AMP from IMP
Step 1 of 2: adenylosuccinate synthase (EC 6.3.4.4). Genes: CC86DRAFT_212116 (A0A6A7A321)
  IMP + L-aspartate + GTP = N(6)-(1,2-dicarboxyethyl)-AMP + GDP + phosphate + 2 H(+) [RHEA:15753]
Step 2 of 2: adenylosuccinate lyase (EC 4.3.2.2). Genes: CC86DRAFT_443731 (A0A6A7ADV4)
  N(6)-(1,2-dicarboxyethyl)-AMP = fumarate + AMP [RHEA:16853]
  (2S)-2-[5-amino-1-(5-phospho-beta-D-ribosyl)imidazole-4-carboxamido]succinate = 5-amino-1-(5-phospho-beta-D-ribosyl)imidazole-4-carboxamide + fumarate [RHEA:23920]

Pathway: AMP biosynthesis via de novo pathway (purine metabolism) in Ophiobolus disseminans.
